A KEGG organism pathway
Organism: Mesorhizobium mediterraneum (Prokaryotes > Bacteria > Alphaproteobacteria > Mesorhizobium)
The steps and any description are KEGG's general ones. This genome's genes are matched to them by orthology.

[Reaction sequence 1]
1. Pyruvate + Thiamin diphosphate => 2-(alpha-Hydroxyethyl)thiamine diphosphate. Pyruvate + Thiamin diphosphate <=> 2-(alpha-Hydroxyethyl)thiamine diphosphate + CO2 (R00014, EC 1.2.4.1). Catalysed by pyruvate dehydrogenase E1 component subunit alpha: pdhA (LRP31_21980); pyruvate dehydrogenase E1 component subunit beta: LRP31_21975.
2. 2-(alpha-Hydroxyethyl)thiamine diphosphate + Enzyme N6-(lipoyl)lysine <=> [Dihydrolipoyllysine-residue acetyltransferase] S-acetyldihydrolipoyllysine + Thiamin diphosphate (R03270, EC 1.2.4.1). Catalysed by pyruvate dehydrogenase E1 component subunit alpha: pdhA; pyruvate dehydrogenase E1 component subunit beta: LRP31_21975.
3. [Dihydrolipoyllysine-residue acetyltransferase] S-acetyldihydrolipoyllysine <=> Acetyl-CoA + Enzyme N6-(dihydrolipoyl)lysine. Acetyl-CoA + Enzyme N6-(dihydrolipoyl)lysine <=> CoA + [Dihydrolipoyllysine-residue acetyltransferase] S-acetyldihydrolipoyllysine (R02569, EC 2.3.1.12). Catalysed by pyruvate dehydrogenase E2 component (dihydrolipoyllysine-residue acetyltransferase): LRP31_21970.
Alternative to steps 1-3: Pyruvate => Acetyl-CoA. Pyruvate + CoA + NAD+ <=> Acetyl-CoA + CO2 + NADH + H+ (R00209, EC 1.2.1.104). Catalysed by pyruvate dehydrogenase E1 component subunit alpha: pdhA; pyruvate dehydrogenase E1 component subunit beta: LRP31_21975; dihydrolipoyl dehydrogenase: lpdA (LRP31_03940), lpdA (LRP31_04500), lpdA (LRP31_21955); pyruvate dehydrogenase E2 component (dihydrolipoyllysine-residue acetyltransferase): LRP31_21970.
4. Enzyme N6-(dihydrolipoyl)lysine <=> Enzyme N6-(lipoyl)lysine. Enzyme N6-(dihydrolipoyl)lysine + NAD+ <=> Enzyme N6-(lipoyl)lysine + NADH + H+ (R07618, EC 1.8.1.4). Catalysed by dihydrolipoyl dehydrogenase: lpdA.

[Reaction sequence 2]
1. (S)-Malate <=> Pyruvate + CO2. (S)-Malate + NADP+ <=> Pyruvate + CO2 + NADPH + H+ (R00216, EC 1.1.1.40). Catalysed by malate dehydrogenase (oxaloacetate-decarboxylating)(NADP+): LRP31_00915, LRP31_19715.
2. Pyruvate <=> Phosphoenolpyruvate. ATP + Pyruvate + Orthophosphate <=> AMP + Phosphoenolpyruvate + Diphosphate (R00206, EC 2.7.9.1). Catalysed by pyruvate, orthophosphate dikinase: ppdK (LRP31_28900).

[Further reactions]
Acetyl phosphate <=> Acetate. ATP + Acetate <=> ADP + Acetyl phosphate (R00315, EC 2.7.2.1). Catalysed by acetate kinase: LRP31_14375.
Oxaloacetate <=> (S)-Malate. (S)-Malate + NAD+ <=> Oxaloacetate + NADH + H+ (R00342, EC 1.1.1.37). Catalysed by malate dehydrogenase: mdh (LRP31_04460).
Phosphoenolpyruvate => Pyruvate. ATP + Pyruvate <=> ADP + Phosphoenolpyruvate (R00200, EC 2.7.1.40). Catalysed by pyruvate kinase: pyk (LRP31_06380).
Acetyl phosphate => Acetate. Acetyl phosphate + H2O <=> Acetate + Orthophosphate (R00317, EC 3.6.1.7). Catalysed by acylphosphatase: LRP31_14565.
Acetate <=> Acetyl adenylate. ATP + Acetate <=> Diphosphate + Acetyl adenylate (R00316, EC 6.2.1.1). Catalysed by acetyl-CoA synthetase: acs (LRP31_05455).
Acetyl adenylate <=> Acetyl-CoA. Acetyl adenylate + CoA <=> AMP + Acetyl-CoA (R00236, EC 6.2.1.1). Catalysed by acetyl-CoA synthetase: acs.
Acetyl-CoA => Acetoacetyl-CoA. 2 Acetyl-CoA <=> CoA + Acetoacetyl-CoA (R00238, EC 2.3.1.9). Catalysed by acetyl-CoA C-acetyltransferase: LRP31_06285, LRP31_10040, LRP31_26945, LRP31_32345.
Acetyl-CoA => (S)-Malate. (S)-Malate + CoA <=> Acetyl-CoA + H2O + Glyoxylate (R00472, EC 2.3.3.9). Catalysed by malate synthase: LRP31_03255.
Pyruvate => Oxaloacetate. ATP + Pyruvate + HCO3- <=> ADP + Orthophosphate + Oxaloacetate (R00344, EC 6.4.1.1). Catalysed by pyruvate carboxylase: pyc (LRP31_05845).
Pyruvate => Acetate. Pyruvate + Ubiquinone + H2O <=> Acetate + Ubiquinol + CO2 (R03145, EC 1.2.5.1). Catalysed by pyruvate dehydrogenase (quinone): LRP31_27330.
Acetyl-CoA => Malonyl-CoA. ATP + Acetyl-CoA + HCO3- <=> ADP + Orthophosphate + Malonyl-CoA (R00742, EC 6.4.1.2). Catalysed by acetyl-CoA carboxylase, biotin carboxylase subunit: accC (LRP31_22680), LRP31_31085; acetyl-CoA carboxylase carboxyl transferase subunit alpha: LRP31_07490; acetyl-CoA carboxylase carboxyl transferase subunit beta: accD (LRP31_01975); acetyl-CoA carboxylase biotin carboxyl carrier protein: accB (LRP31_22675), LRP31_31080.
Acetyl-CoA <=> Acetate. Acetyl-CoA + Propanoate <=> Acetate + Propanoyl-CoA (R00928, EC 2.8.3.1). Catalysed by propionate CoA-transferase: LRP31_11655.
Acetyl-CoA => alpha-Isopropylmalate. alpha-Isopropylmalate + CoA <=> Acetyl-CoA + 3-Methyl-2-oxobutanoic acid + H2O (R01213, EC 2.3.3.13). Catalysed by 2-isopropylmalate synthase: leuA (LRP31_12440), cimA (LRP31_26275).
(R)-Lactate => Pyruvate. (R)-Lactate + 2 Ferricytochrome c <=> Pyruvate + 2 Ferrocytochrome c + 2 H+ (R00197, EC 1.1.2.4). Catalysed by D-lactate dehydrogenase (cytochrome): LRP31_17310.
Oxaloacetate <=> Phosphoenolpyruvate. ATP + Oxaloacetate <=> ADP + Phosphoenolpyruvate + CO2 (R00341, EC 4.1.1.49). Catalysed by phosphoenolpyruvate carboxykinase (ATP): LRP31_02055.
Phosphoenolpyruvate => Pyruvate. Nucleoside triphosphate + Pyruvate <=> NDP + Phosphoenolpyruvate (R02320, EC 2.7.1.40). Catalysed by pyruvate kinase: pyk.
(S)-Malate <=> Fumarate. (S)-Malate <=> Fumarate + H2O (R01082, EC 4.2.1.2). Catalysed by fumarate hydratase, class I: LRP31_10505; fumarate hydratase, class II: fumC (LRP31_25155).
(S)-Lactate => Pyruvate. (S)-Lactate + 2 Ferricytochrome c <=> Pyruvate + 2 Ferrocytochrome c + 2 H+ (R00196, EC 1.1.2.3). Catalysed by L-lactate dehydrogenase (cytochrome): LRP31_31640, LRP31_31880.
Acetaldehyde <=> Acetate. Acetaldehyde + NAD+ + H2O <=> Acetate + NADH + H+ (R00710, EC 1.2.1.3). Catalysed by aldehyde dehydrogenase (NAD+): LRP31_03035, LRP31_29620, LRP31_29870.
Acetaldehyde <=> Acetate. Acetaldehyde + NADP+ + H2O <=> Acetate + NADPH + H+ (R00711, EC 1.2.1.-). Catalysed by aldehyde dehydrogenase: LRP31_13710.
Ethanol <=> Acetaldehyde. Ethanol + NAD+ <=> Acetaldehyde + NADH + H+ (R00754, EC 1.1.1.1). Catalysed by alcohol dehydrogenase: LRP31_18580; S-(hydroxymethyl)glutathione dehydrogenase / alcohol dehydrogenase: LRP31_19490.
(R)-S-Lactoylglutathione => (R)-Lactate. (R)-S-Lactoylglutathione + H2O <=> Glutathione + (R)-Lactate (R01736, EC 3.1.2.6). Catalysed by hydroxyacylglutathione hydrolase: gloB (LRP31_07600), LRP31_12905.
(R)-Lactaldehyde <=> Methylglyoxal. (R)-Lactaldehyde + NAD+ <=> Methylglyoxal + NADH + H+ (R02527, EC 1.1.1.79). Catalysed by glyoxylate/hydroxypyruvate reductase: LRP31_00415.
(R)-S-Lactoylglutathione <=> Methylglyoxal. (R)-S-Lactoylglutathione <=> Glutathione + Methylglyoxal (R02530, EC 4.4.1.5). Catalysed by lactoylglutathione lyase: LRP31_19890, gloA (LRP31_22815).

[Compounds on the reference map, across all species]
Pyruvate; Acetyl-CoA; Acetate; Oxaloacetate; Succinate; Formate; Thiamin diphosphate; Phosphoenolpyruvate; Malonyl-CoA; Acetaldehyde; Fumarate; (S)-Malate; (S)-Lactate; Acetyl phosphate; (R)-Lactate; Acetoacetyl-CoA; (S)-Lactaldehyde; Ethanol; Methylglyoxal; (R)-Lactaldehyde; (R)-2-Hydroxybutane-1,2,4-tricarboxylate; (R)-2-Ethylmalate; alpha-Isopropylmalate; Acetylenedicarboxylate; (R)-S-Lactoylglutathione; 2-Hydroxyethylenedicarboxylate; 2-(alpha-Hydroxyethyl)thiamine diphosphate; Acetyl adenylate; 2-Propylmalate; Enzyme N6-(lipoyl)lysine; Enzyme N6-(dihydrolipoyl)lysine; [Dihydrolipoyllysine-residue acetyltransferase] S-acetyldihydrolipoyllysine

The pathway described above: Pyruvate metabolism - Mesorhizobium mediterraneum
KEGG pathway mmei00620
Class: Metabolism > Carbohydrate metabolism

[Modules complete in this genome]
Pyruvate oxidation, pyruvate => acetyl-CoA (M00307)
CAM (Crassulacean acid metabolism), light (M00169)

[Related pathways]
Glycolysis / Gluconeogenesis; Citrate cycle (TCA cycle); Fatty acid biosynthesis; Alanine, aspartate and glutamate metabolism; Glycine, serine and threonine metabolism; Valine, leucine and isoleucine biosynthesis; Lysine biosynthesis; Glyoxylate and dicarboxylate metabolism; Propanoate metabolism; Butanoate metabolism; Nicotinate and nicotinamide metabolism
